Organism: Zea mays

Receptors in cell-cell communication lists:
- A0A3L6DCL9: listed by PlantPhoneDB; from orthologs
- C4JBD1: listed by PlantPhoneDB; from orthologs
- K7VD92: listed by PlantPhoneDB; from orthologs

Ligand: A0A1D6P233